A KEGG organism pathway
Organism: Gordonia phthalatica (Prokaryotes > Bacteria > Actinomycetota > Gordonia)
Genes are placed on KEGG's reference pathway by orthology. The organism may not use every step.
Only part of this genome's gene assignments is listed here.

Reactions
* Dolichyl phosphate D-mannose + [Protein]-L-serine => (Man)1 (Ser/Thr)1. Dolichyl phosphate D-mannose + [Protein]-L-serine <=> Dolichyl phosphate + G13027 (R07620, EC 2.4.1.109). Catalysed by dolichyl-phosphate-mannose-protein mannosyltransferase: ACH46_04525.

The pathway described above: Mannose type O-glycan biosynthesis - Gordonia phthalatica
KEGG pathway goq00515
Class: Metabolism > Glycan biosynthesis and metabolism
